GDP-L-fucose biosynthesis via de novo pathway in Steinernema glaseri

Class: Nucleotide-sugar biosynthesis. Proteins placed by automatic annotation (unreviewed entries).

Other members. Genes: A0A1I7Y278, A0A1I7Y2Q0, A0A1I8ATV5
